MapMan bin: Cell cycle organisation > cell cycle control > regulation > MuvB/DREAM regulatory complexes > component LIN52-like
Species: Populus trichocarpa
Database: MapMan bin assignment (PLAZA 5.0)
Identifier: 13.1.2.1.2
Parent bin: Cell cycle organisation > cell cycle control > regulation > MuvB/DREAM regulatory complexes

Genes assigned to this bin (2):
- LOC18098142 (uncharacterized LOC18098142)
- LOC7474899 (uncharacterized LOC7474899)
